Organism: Aerococcus Group 1 ACS-120-V-Col10a, genome GCF_000193205.1 (Bacilli); 2 of 9 orthologous groups of one pathway present.

- AarF, Probable protein kinase of UbiI (COG0661): HMPREF9243_RS09965 (WP_049776768.1, 285 aa), HMPREF9243_RS09970 (WP_049776769.1, 244 aa)
- UbiG, 2-polyprenyl-6-hydroxyphenol methylase (COG2227; EC 2.1.1.222): HMPREF9243_RS04415 (WP_013669962.1, 198 aa), HMPREF9243_RS06730 (WP_013668644.1, 252 aa), HMPREF9243_RS07095 (WP_315861758.1, 227 aa)
Not found in this genome: UbiC (COG3161), UbiA (COG0382), UbiD (COG0043), UbiX (COG0163), UbiH (COG0654), COQ7 (COG2941), COQ4 (COG5031)

Pathway or system: Ubiquinone biosynthesis.
